A KEGG organism pathway
Organism: Carboxydocella thermautotrophica (Prokaryotes > Bacteria > Clostridia > Carboxydocella)
The steps and any description are KEGG's general ones. This genome's genes are matched to them by orthology.
Only part of this genome's gene assignments is listed here.

Genes:
CFE_2637: DNA-directed RNA polymerase subunit alpha [K03040; EC 2.7.7.6]
CFE_2672: DNA-directed RNA polymerase subunit beta [K03043; EC 2.7.7.6]
CFE_2671: DNA-directed RNA polymerase subunit beta' [K03046; EC 2.7.7.6]
CFE_1119: DNA-directed RNA polymerase subunit omega [K03060; EC 2.7.7.6]

Name of this pathway: RNA polymerase - Carboxydocella thermautotrophica
KEGG pathway cthm03020
Class: Genetic Information Processing > Transcription
